Pathway: Tryptophan metabolism - Spiribacter roseus
KEGG pathway sros00380
Organism: Spiribacter roseus (Prokaryotes > Bacteria > other Gammaproteobacteria > Spiribacter)
Genes are placed on KEGG's reference pathway by orthology. The organism may not use every step.
Class: Metabolism > Amino acid metabolism

## Reactions
3-Hydroxyanthranilate => Cinnavalininate. 2 3-Hydroxyanthranilate + 4 Oxygen <=> Cinnavalininate + 2 Superoxide + 2 Hydrogen peroxide + 2 H+ (R02670, EC 1.11.1.21). Catalysed by catalase-peroxidase: BBH56_05185.
3-Hydroxykynurenamine => 4,8-Dihydroxyquinoline. 3-Hydroxykynurenamine + Oxygen <=> 4,8-Dihydroxyquinoline + Ammonia + Hydrogen peroxide (R04907, EC 1.4.3.4). Catalysed by monoamine oxidase: BBH56_05030.
2-Oxoadipate => Glutaryl-CoA. 2-Oxoadipate + CoA + NAD+ <=> Glutaryl-CoA + CO2 + NADH + H+ (R01933, EC 1.2.1.-). Catalysed by dihydrolipoyl dehydrogenase: BBH56_08865, BBH56_09025; 2-oxoglutarate dehydrogenase E2 component (dihydrolipoamide succinyltransferase): BBH56_09020.
Acetoacetyl-CoA => Acetyl-CoA. 2 Acetyl-CoA <=> CoA + Acetoacetyl-CoA (R00238, EC 2.3.1.9). Catalysed by acetyl-CoA C-acetyltransferase: BBH56_01270.
5-Hydroxykynurenamine => 4,6-Dihydroxyquinoline. 5-Hydroxykynurenamine + H2O + Oxygen <=> 4,6-Dihydroxyquinoline + Ammonia + Hydrogen peroxide + H2O (R04908, EC 1.4.3.4). Catalysed by monoamine oxidase: BBH56_05030.
Serotonin => 5-Hydroxyindoleacetaldehyde. Serotonin + H2O + Oxygen <=> 5-Hydroxyindoleacetaldehyde + Ammonia + Hydrogen peroxide (R02908, EC 1.4.3.4). Catalysed by monoamine oxidase: BBH56_05030.
Tryptamine => Indole-3-acetaldehyde. Tryptamine + H2O + Oxygen <=> Indole-3-acetaldehyde + Ammonia + Hydrogen peroxide (R02173, EC 1.4.3.4). Catalysed by monoamine oxidase: BBH56_05030.
